A KEGG organism pathway
Organism: Paenibacillus beijingensis (Prokaryotes > Bacteria > Bacilli > Paenibacillus)
Projected from a reference pathway through KEGG orthologs, so not all of it need apply to this organism.

Reaction sequence 1
Step 1: Uracil <=> 5,6-Dihydrouracil. 5,6-Dihydrouracil + NAD+ <=> Uracil + NADH + H+ (R00977, EC 1.3.1.1). Catalysed by dihydropyrimidine dehydrogenase (NAD+) subunit PreT: VN24_02835; dihydropyrimidine dehydrogenase (NAD+) subunit PreA: VN24_02830.
Step 2: 5,6-Dihydrouracil <=> 3-Ureidopropionate. 5,6-Dihydrouracil + H2O <=> 3-Ureidopropionate (R02269, EC 3.5.2.2). Catalysed by dihydropyrimidinase: VN24_02825, VN24_21770.
Step 3: 3-Ureidopropionate => beta-Alanine. 3-Ureidopropionate + H2O <=> beta-Alanine + CO2 + Ammonia (R00905, EC 3.5.1.6). Catalysed by beta-ureidopropionase: VN24_09585; beta-ureidopropionase / N-carbamoyl-L-amino-acid hydrolase: VN24_00580, VN24_05155, VN24_05775, VN24_13540.
Step 4: New starting compound: Thymine <=> (R)-5,6-Dihydrothymine. (R)-5,6-Dihydrothymine + NAD+ <=> Thymine + NADH + H+ (R11026, EC 1.3.1.1). Catalysed by dihydropyrimidine dehydrogenase (NAD+) subunit PreT: VN24_02835; dihydropyrimidine dehydrogenase (NAD+) subunit PreA: VN24_02830.
Step 5: (R)-5,6-Dihydrothymine <=> (R)-3-Ureidoisobutyrate. (R)-5,6-Dihydrothymine + H2O <=> (R)-3-Ureidoisobutyrate (R03055, EC 3.5.2.2). Catalysed by dihydropyrimidinase: VN24_02825, VN24_21770.
Step 6: (R)-3-Ureidoisobutyrate => (R)-3-Amino-2-methylpropanoate. (R)-3-Ureidoisobutyrate + H2O <=> (R)-3-Amino-2-methylpropanoate + CO2 + Ammonia (R04666, EC 3.5.1.6). Catalysed by beta-ureidopropionase: VN24_09585; beta-ureidopropionase / N-carbamoyl-L-amino-acid hydrolase: VN24_00580, VN24_05155, VN24_05775, VN24_13540.

Reaction sequence 2
Step 1: UDP => dUDP. dUDP + Thioredoxin disulfide + H2O <=> Thioredoxin + UDP (R02018, EC 1.17.4.1). Catalysed by ribonucleoside-diphosphate reductase alpha chain: VN24_04900, VN24_25955; ribonucleoside-diphosphate reductase beta chain: VN24_04895.
Step 2: dUDP <=> dUTP. ATP + dUDP <=> ADP + dUTP (R02331, EC 2.7.4.6). Catalysed by nucleoside-diphosphate kinase: VN24_24720.
Step 3: dUTP => dUMP. dUTP + H2O <=> dUMP + Diphosphate (R02100, EC 3.6.1.23). Catalysed by dUTP diphosphatase: VN24_21125.
Step 4: dUMP => dTMP. dUMP + 5,10-Methylenetetrahydrofolate <=> Dihydrofolate + dTMP (R02101, EC 2.1.1.45). Catalysed by thymidylate synthase: VN24_23985.
Step 5: dTMP => dTDP. ATP + dTMP <=> ADP + dTDP (R02094, EC 2.7.4.9). Catalysed by dTMP kinase: VN24_00105, VN24_10275.
Step 6: dTDP <=> dTTP. ATP + dTDP <=> ADP + dTTP (R02093, EC 2.7.4.6). Catalysed by nucleoside-diphosphate kinase: VN24_24720.

Reaction sequence 3
Step 1: UMP <=> UDP. ATP + UMP <=> ADP + UDP (R00158, EC 2.7.4.22). Catalysed by uridylate kinase: pyrH (VN24_21010).
Step 2: UDP <=> UTP. ATP + UDP <=> ADP + UTP (R00156, EC 2.7.4.6). Catalysed by nucleoside-diphosphate kinase: VN24_24720.
Step 3: UTP => CTP. ATP + UTP + Ammonia <=> ADP + Orthophosphate + CTP (R00571, EC 6.3.4.2). Catalysed by CTP synthase: VN24_10910. Alternatively: ATP + UTP + L-Glutamine + H2O <=> ADP + Orthophosphate + CTP + L-Glutamate (R00573, EC 6.3.4.2). Catalysed by CTP synthase: VN24_10910.
Step 4: CTP <=> CDP. ATP + CDP <=> ADP + CTP (R00570, EC 2.7.4.6). Catalysed by nucleoside-diphosphate kinase: VN24_24720.

Reaction sequence 4
Step 1: ADP => dADP. dADP + Thioredoxin disulfide + H2O <=> Thioredoxin + ADP (R02017, EC 1.17.4.1). Catalysed by ribonucleoside-diphosphate reductase alpha chain: VN24_04900, VN24_25955; ribonucleoside-diphosphate reductase beta chain: VN24_04895.
Step 2: dADP => dATP. ATP + dADP <=> ADP + dATP (R01137, EC 2.7.4.6). Catalysed by nucleoside-diphosphate kinase: VN24_24720.
Step 3: New starting compound: GDP => dGDP. dGDP + Thioredoxin disulfide + H2O <=> GDP + Thioredoxin (R02019, EC 1.17.4.1). Catalysed by ribonucleoside-diphosphate reductase alpha chain: VN24_04900, VN24_25955; ribonucleoside-diphosphate reductase beta chain: VN24_04895.
Step 4: dGDP => dGTP. ATP + dGDP <=> ADP + dGTP (R01857, EC 2.7.4.6). Catalysed by nucleoside-diphosphate kinase: VN24_24720.
Step 5: New starting compound: CDP => dCDP. dCDP + Thioredoxin disulfide + H2O <=> Thioredoxin + CDP (R02024, EC 1.17.4.1). Catalysed by ribonucleoside-diphosphate reductase alpha chain: VN24_04900, VN24_25955; ribonucleoside-diphosphate reductase beta chain: VN24_04895.
Step 6: dCDP <=> dCTP. ATP + dCDP <=> ADP + dCTP (R02326, EC 2.7.4.6). Catalysed by nucleoside-diphosphate kinase: VN24_24720.
Step 7: New starting compound: UDP => dUDP. Reaction R02018 (VN24_04900, VN24_25955, VN24_04895), as in step 1 of reaction sequence 2.
Step 8: dUDP <=> dUTP. Reaction R02331 (VN24_24720), as in step 2 of reaction sequence 2.

Reaction sequence 5
Step 1: L-Glutamine => Carbamoyl phosphate. 2 ATP + L-Glutamine + HCO3- + H2O <=> 2 ADP + Orthophosphate + L-Glutamate + Carbamoyl phosphate (R00575, EC 6.3.5.5). Catalysed by carbamoyl-phosphate synthase large subunit: VN24_19725; carbamoyl-phosphate synthase small subunit: VN24_19720.
Step 2: Carbamoyl phosphate => N-Carbamoyl-L-aspartate. Carbamoyl phosphate + L-Aspartate <=> Orthophosphate + N-Carbamoyl-L-aspartate (R01397, EC 2.1.3.2). Catalysed by aspartate carbamoyltransferase catalytic subunit: VN24_19710.
Step 3: N-Carbamoyl-L-aspartate <=> (S)-Dihydroorotate. (S)-Dihydroorotate + H2O <=> N-Carbamoyl-L-aspartate (R01993, EC 3.5.2.3). Catalysed by dihydroorotase: VN24_00170, VN24_01215, VN24_19715.
Step 4: (S)-Dihydroorotate <=> Orotate. (S)-Dihydroorotate + Quinone <=> Orotate + Hydroquinone (R01868, EC 1.3.5.2). Catalysed by dihydroorotate dehydrogenase: VN24_00365. Alternatively: (S)-Dihydroorotate + NAD+ <=> Orotate + H+ + NADH (R01869, EC 1.3.1.14). Catalysed by dihydroorotate dehydrogenase electron transfer subunit: VN24_00160; dihydroorotate dehydrogenase (NAD+) catalytic subunit: VN24_00155.
Step 5: Orotate + 5-Phospho-alpha-D-ribose 1-diphosphate <=> Orotidine 5'-phosphate. Orotidine 5'-phosphate + Diphosphate <=> Orotate + 5-Phospho-alpha-D-ribose 1-diphosphate (R01870, EC 2.4.2.10). Catalysed by orotate phosphoribosyltransferase: VN24_19735.
Step 6: Orotidine 5'-phosphate => UMP. Orotidine 5'-phosphate <=> UMP + CO2 (R00965, EC 4.1.1.23). Catalysed by orotidine-5'-phosphate decarboxylase: VN24_19730.

Further reactions
Uracil => UMP. UMP + Diphosphate <=> Uracil + 5-Phospho-alpha-D-ribose 1-diphosphate (R00966, EC 2.4.2.9). Catalysed by uracil phosphoribosyltransferase: VN24_08285; pyrimidine operon attenuation protein / uracil phosphoribosyltransferase: VN24_19705.
UMP => Uridine. UMP + H2O <=> Uridine + Orthophosphate (R00963, EC 3.1.3.5, 3.1.3.-). Catalysed by 2',3'-cyclic-nucleotide 2'-phosphodiesterase / 3'-nucleotidase / 5'-nucleotidase: VN24_21580; pyrimidine 5'-nucleotidase: VN24_03880.
Uridine => UMP. ATP + Uridine <=> ADP + UMP (R00964, EC 2.7.1.48). Catalysed by uridine kinase: VN24_11635.
Uridine => UMP. UTP + Uridine <=> UDP + UMP (R00967). Catalysed by uridine kinase: VN24_11635.
Uridine => UMP. GTP + Uridine <=> GDP + UMP (R00968, EC 2.7.1.48). Catalysed by uridine kinase: VN24_11635.
Uridine => UMP. ITP + Uridine <=> IDP + UMP (R00970). Catalysed by uridine kinase: VN24_11635.
Uridine <=> Uracil. Uridine + Orthophosphate <=> Uracil + alpha-D-Ribose 1-phosphate (R01876, EC 2.4.2.2). Catalysed by pyrimidine-nucleoside phosphorylase: deoA (VN24_25085); purine/pyrimidine-nucleoside phosphorylase: VN24_02860.
Uridine => UMP. dGTP + Uridine <=> dGDP + UMP (R01880). Catalysed by uridine kinase: VN24_11635.
Uridine => UMP. dTTP + Uridine <=> dTDP + UMP (R02097). Catalysed by uridine kinase: VN24_11635.
Uridine => UMP. dCTP + Uridine <=> dCDP + UMP (R02327). Catalysed by uridine kinase: VN24_11635.
Uridine => UMP. dUTP + Uridine <=> dUDP + UMP (R02332). Catalysed by uridine kinase: VN24_11635.
dUMP => dUDP. ATP + dUMP <=> ADP + dUDP (R02098, EC 2.7.4.9). Catalysed by dTMP kinase: VN24_00105, VN24_10275.
dUMP => Deoxyuridine. dUMP + H2O <=> Deoxyuridine + Orthophosphate (R02102, EC 3.1.3.5, 3.1.3.-). Catalysed by 2',3'-cyclic-nucleotide 2'-phosphodiesterase / 3'-nucleotidase / 5'-nucleotidase: VN24_21580; pyrimidine 5'-nucleotidase: VN24_03880.
Deoxyuridine <=> Uracil. Deoxyuridine + Orthophosphate <=> Uracil + 2-Deoxy-D-ribose 1-phosphate (R02484, EC 2.4.2.2). Catalysed by pyrimidine-nucleoside phosphorylase: deoA.
dTMP => Thymidine. dTMP + H2O <=> Thymidine + Orthophosphate (R01569, EC 3.1.3.5, 3.1.3.-). Catalysed by 2',3'-cyclic-nucleotide 2'-phosphodiesterase / 3'-nucleotidase / 5'-nucleotidase: VN24_21580; pyrimidine 5'-nucleotidase: VN24_03880.
Thymidine <=> Thymine + 2-Deoxy-D-ribose 1-phosphate. Thymidine + Orthophosphate <=> Thymine + 2-Deoxy-D-ribose 1-phosphate (R01570, EC 2.4.2.2). Catalysed by pyrimidine-nucleoside phosphorylase: deoA; purine/pyrimidine-nucleoside phosphorylase: VN24_02860.
dTTP => dTMP. dTTP + H2O <=> dTMP + Diphosphate (R11323, EC 3.6.1.-). Catalysed by nucleoside triphosphate pyrophosphatase: VN24_17715.
UTP => UMP. UTP + H2O <=> UMP + Diphosphate (R00662, EC 3.6.1.-). Catalysed by nucleoside triphosphate pyrophosphatase: VN24_17715.
CTP => CMP. CTP + H2O <=> CMP + Diphosphate (R00515, EC 3.6.1.-). Catalysed by nucleoside triphosphate pyrophosphatase: VN24_17715.
Cytosine => Uracil. Cytosine + H2O <=> Uracil + Ammonia (R00974, EC 3.5.4.1). Catalysed by cytosine/creatinine deaminase: VN24_07690, VN24_07705, VN24_09845, VN24_15110.
Cytosine <=> Cytidine. Cytidine + Orthophosphate <=> Cytosine + alpha-D-Ribose 1-phosphate (R02296, EC 2.4.2.2). Catalysed by pyrimidine-nucleoside phosphorylase: deoA; purine/pyrimidine-nucleoside phosphorylase: VN24_02860.
Cytidine => CMP. ATP + Cytidine <=> ADP + CMP (R00513, EC 2.7.1.48). Catalysed by uridine kinase: VN24_11635.
CMP => Cytidine. CMP + H2O <=> Cytidine + Orthophosphate (R00511, EC 3.1.3.5, 3.1.3.-). Catalysed by 2',3'-cyclic-nucleotide 2'-phosphodiesterase / 3'-nucleotidase / 5'-nucleotidase: VN24_21580; pyrimidine 5'-nucleotidase: VN24_03880.
Cytidine => CMP. UTP + Cytidine <=> UDP + CMP (R00516). Catalysed by uridine kinase: VN24_11635.
CMP <=> CDP. ATP + CMP <=> ADP + CDP (R00512, EC 2.7.4.25). Catalysed by CMP/dCMP kinase: VN24_24860.
dCMP => dUMP. dCMP + H2O <=> dUMP + Ammonia (R01663, EC 3.5.4.12). Catalysed by dCMP deaminase: VN24_18960.
dCMP => Deoxycytidine. dCMP + H2O <=> Deoxycytidine + Orthophosphate (R01664, EC 3.1.3.5, 3.1.3.-). Catalysed by 2',3'-cyclic-nucleotide 2'-phosphodiesterase / 3'-nucleotidase / 5'-nucleotidase: VN24_21580; pyrimidine 5'-nucleotidase: VN24_03880.
dCMP <=> dCDP. ATP + dCMP <=> ADP + dCDP (R01665, EC 2.7.4.25). Catalysed by CMP/dCMP kinase: VN24_24860.
2'-Deoxy-5-hydroxymethylcytidine-5'-diphosphate => 2'-Deoxy-5-hydroxymethylcytidine-5'-triphosphate. 2'-Deoxy-5-hydroxymethylcytidine-5'-diphosphate + ATP <=> 2'-Deoxy-5-hydroxymethylcytidine-5'-triphosphate + ADP (R00139, EC 2.7.4.6). Catalysed by nucleoside-diphosphate kinase: VN24_24720.
Deoxycytidine => Deoxyuridine. Deoxycytidine + H2O <=> Deoxyuridine + Ammonia (R02485, EC 3.5.4.5). Catalysed by cytidine deaminase: VN24_19365.
Cytidine => CMP. GTP + Cytidine <=> GDP + CMP (R00517, EC 2.7.1.48). Catalysed by uridine kinase: VN24_11635.
Cytidine => CMP. dATP + Cytidine <=> dADP + CMP (R01548). Catalysed by uridine kinase: VN24_11635.
Cytidine => Uridine. Cytidine + H2O <=> Uridine + Ammonia (R01878, EC 3.5.4.5). Catalysed by cytidine deaminase: VN24_19365.
Cytidine => CMP. dGTP + Cytidine <=> dGDP + CMP (R02091). Catalysed by uridine kinase: VN24_11635.
Cytidine => CMP. dCTP + Cytidine <=> dCDP + CMP (R02371). Catalysed by uridine kinase: VN24_11635.
Cytidine => CMP. dUTP + Cytidine <=> dUDP + CMP (R02372). Catalysed by uridine kinase: VN24_11635.
5-Methylcytosine => Thymine. 5-Methylcytosine + H2O <=> Thymine + Ammonia (R01411, EC 3.5.4.1). Catalysed by cytosine/creatinine deaminase: VN24_07690, VN24_07705, VN24_09845, VN24_15110.
2',3'-Cyclic UMP => 3'-UMP. 2',3'-Cyclic UMP + H2O <=> 3'-UMP (R03538, EC 3.1.4.16). Catalysed by 2',3'-cyclic-nucleotide 2'-phosphodiesterase / 3'-nucleotidase / 5'-nucleotidase: VN24_21580; 2',3'-cyclic-nucleotide 2'-phosphodiesterase: VN24_21250.
3'-UMP => Uridine. 3'-UMP + H2O <=> Uridine + Orthophosphate (R01877, EC 3.1.3.6). Catalysed by 2',3'-cyclic-nucleotide 2'-phosphodiesterase / 3'-nucleotidase / 5'-nucleotidase: VN24_21580.
2',3'-Cyclic CMP => 3'-CMP. 2',3'-Cyclic CMP + H2O <=> 3'-CMP (R03929, EC 3.1.4.16). Catalysed by 2',3'-cyclic-nucleotide 2'-phosphodiesterase / 3'-nucleotidase / 5'-nucleotidase: VN24_21580; 2',3'-cyclic-nucleotide 2'-phosphodiesterase: VN24_21250.
3'-CMP => Cytidine. 3'-CMP + H2O <=> Cytidine + Orthophosphate (R02370, EC 3.1.3.6). Catalysed by 2',3'-cyclic-nucleotide 2'-phosphodiesterase / 3'-nucleotidase / 5'-nucleotidase: VN24_21580.

Compounds on the reference map, across all species
UDP; DNA; RNA; CMP; CTP; L-Glutamine; UTP; Urea; beta-Alanine; UMP; Uracil; CDP; 5-Phospho-alpha-D-ribose 1-diphosphate; Carbamoyl phosphate; Thymine; Thymidine; 3-Oxopropanoate; dCMP; Orotate; Uridine; (S)-Dihydroorotate; dTDP; dTMP; dUMP; Cytosine; Malonate; 5,6-Dihydrouracil; N-Carbamoyl-L-aspartate; dCTP; dTTP; dUTP; Cytidine; Deoxyuridine; 2-Deoxy-D-ribose 1-phosphate; dCDP; Barbiturate; Deoxycytidine; 3',5'-Cyclic CMP; 3-Hydroxypropanoate; Orotidine 5'-phosphate; Pseudouridine 5'-phosphate; (R)-3-Amino-2-methylpropanoate; dUDP; 3'-UMP; Carbamate; Pseudouridine; Methylmalonate; 2',3'-Cyclic CMP; 2',3'-Cyclic UMP; 5-Methylcytosine; 3-Ureidopropionate; 5-Hydroxymethyldeoxycytidylate; 5-Methylbarbiturate; 3'-CMP; P1,P4-Bis(5'-uridyl) tetraphosphate; 2'-Deoxy-5-hydroxymethylcytidine-5'-diphosphate; 2'-Deoxy-5-hydroxymethylcytidine-5'-triphosphate; 3-Oxo-3-ureidopropanoate; (Z)-3-Ureidoacrylate peracid; (Z)-3-Peroxyaminoacrylate; Aminoacrylate; Ureidoacrylate; 3-Oxo-3-ureidoisobutyrate; (R)-5,6-Dihydrothymine; (R)-3-Ureidoisobutyrate; 3',5'-Cyclic UMP

Name of this pathway: Pyrimidine metabolism - Paenibacillus beijingensis
KEGG pathway pbj00240
Class: Metabolism > Nucleotide metabolism

Modules complete in this genome
Pyrimidine degradation, uracil => beta-alanine, thymine => 3-aminoisobutanoate (M00046)
Pyrimidine ribonucleotide biosynthesis, UMP => UDP/UTP,CDP/CTP (M00052)
Deoxyribonucleotide biosynthesis, ADP/GDP/CDP/UDP => dATP/dGTP/dCTP/dUTP (M00053)
Pyrimidine deoxyribonucleotide biosynthesis, UDP => dTTP (M00938)

Related pathways
Pentose phosphate pathway; Arginine biosynthesis; Alanine, aspartate and glutamate metabolism; Valine, leucine and isoleucine degradation; beta-Alanine metabolism
